MapMan bin: Vesicle trafficking > post-Golgi trafficking > target membrane fusion > membrane fusion complexes > Qc-type SNARE components > SYP5-group component
Species: Triticum turgidum
Database: MapMan bin assignment (PLAZA 5.0)
Identifier: 22.3.5.1.4.1
Parent bin: Vesicle trafficking > post-Golgi trafficking > target membrane fusion > membrane fusion complexes > Qc-type SNARE components

Genes assigned to this bin (6):
TRITD6Bv1G019850 TRITD5Av1G030510 TRITD5Bv1G030090 TRITD5Av1G245890 TRITD4Bv1G194710 TRITD6Av1G013140
